Organism: Methylotenera mobilis JLW8. Proteins placed by automatic annotation (unreviewed entries).

Sub-pathway: ADP-L-glycero-beta-D-manno-heptose from D-glycero-beta-D-manno-heptose 7-phosphate
Step 1 of 4: D-glycero-beta-D-manno-heptose-7-phosphate kinase (EC 2.7.1.167); D-glycero-beta-D-manno-heptose 1-phosphate adenylyltransferase (EC 2.7.7.70). Genes: hldE (Mmol_1718, C6WXH3)
  D-glycero-beta-D-manno-heptose 7-phosphate + ATP = D-glycero-beta-D-manno-heptose 1,7-bisphosphate + ADP + H(+) [RHEA:27473]
  D-glycero-beta-D-manno-heptose 1-phosphate + ATP + H(+) = ADP-D-glycero-beta-D-manno-heptose + diphosphate [RHEA:27465]
Step 4 of 4: ADP-glyceromanno-heptose 6-epimerase (EC 5.1.3.20). Genes: hldD (Mmol_1716, C6WXH1)
  ADP-D-glycero-beta-D-manno-heptose = ADP-L-glycero-beta-D-manno-heptose [RHEA:17577]

Pathway: ADP-L-glycero-beta-D-manno-heptose biosynthesis (nucleotide-sugar biosynthesis) in Methylotenera mobilis JLW8.
